Fluorobenzoate degradation - Echinicola strongylocentroti
KEGG pathway est00364
Organism: Echinicola strongylocentroti (Prokaryotes > Bacteria > Bacteroidota > Echinicola)
Derived from the reference map by orthology, which does not show that the pathway is active here.
Class: Metabolism > Xenobiotics biodegradation and metabolism

[Reactions]
  5-Fluoromuconolactone => 2-Maleylacetate. 5-Fluoromuconolactone + H2O <=> 2-Maleylacetate + Hydrofluoric acid (R08120, EC 3.1.1.45). Catalysed by carboxymethylenebutenolidase: DN752_14145.
  4-Fluoromuconolactone => 2-Maleylacetate. 4-Fluoromuconolactone + H2O <=> 2-Maleylacetate + Hydrofluoric acid (R08121, EC 3.1.1.45). Catalysed by carboxymethylenebutenolidase: DN752_14145.
